One subsystem of EMBL GEMs Zobellia galactanivorans DsiJT, a genome-scale metabolic model of Zobellia galactanivorans DsiJT: 7 reactions and 7 genes.
The model file names no subsystems; reactions are grouped by the subsystem or pathway that their identifiers have in BiGG, VMH, KEGG or MetaCyc, so a group may be only a fragment of its pathway.

1. Acetyl CoA C acyltransferase  decanoyl CoA, EC 2.3.1.16
   Acetyl-CoA + Decanoyl CoA <-> 3-Oxododecanoyl-CoA + CoA  (cytosol)
   Genes: WP_013991484.1

2. Acetyl CoA C acyltransferase  dodecanoyl CoA
   Acetyl-CoA + Dodecanoyl CoA n C120CoA <-> 3-Oxotetradecanoyl-CoA + CoA  (cytosol)
   Genes: WP_013991484.1

3. Acyl CoA dehydrogenase  2 methylbutnoyl CoA, EC 1.3.99.2
   O2 + 2 2-Methylbutanoyl-CoA -> 2 H2O + 2 Trans-2-Methylbut-2-enoyl-CoA  (cytosol)
   Genes: WP_013991485.1 or WP_013992036.1

4. Acyl CoA dehydrogenase  decanoyl CoA, EC 1.1.1, 1.3.99.3
   NAD+ + Decanoyl CoA <-> Trans-Dec-2-enoyl-CoA + H+ + NADH  (cytosol)
   Genes: WP_013992036.1 or WP_013992283.1

5. Acyl CoA dehydrogenase  dodecanoyl CoA
   NAD+ + Dodecanoyl CoA n C120CoA <-> H+ + NADH + Trans Dodec 2 enoyl CoA  (cytosol)
   Genes: WP_013992036.1 or WP_013992283.1

6. 3 hydroxyacyl CoA dehydrogenase
   NAD+ + 3-Hydroxy-2-methylpropanoate -> H+ + NADH + S Methylmalonate semialdehyde  (cytosol)
   Genes: WP_013991482.1

7. B-ketoacyl synthetase (n-C14:0), EC 2.3.1.41
   Acetyl-CoA + 17 H+ + 6 Malonyl-CoA + 12 NADPH -> 6 CO2 + 7 CoA + 5 H2O + 12 NADP+ + Tetradecanoate (n-C14:0)  (cytosol)
   Genes: WP_013992954.1 and WP_013993814.1

Genes: WP_013991484.1, WP_013991485.1, WP_013992036.1, WP_013992283.1, WP_013991482.1, WP_013992954.1, WP_013993814.1

Subsystem: Lipids